Coenzyme metabolism > prenylquinone biosynthesis > 4-hydroxybenzoate biosynthesis > p-coumarate:CoA ligase (4CL)
Erigeron canadensis, MapMan bin assignment (PLAZA 5.0)

Identifier: 7.8.1.1
Parent bin: Coenzyme metabolism > prenylquinone biosynthesis > 4-hydroxybenzoate biosynthesis

Genes assigned to this bin (2):
- ECA232G3878
- ECA246G3093
